Pathway: Thiamine metabolism - Clavibacter phaseoli
KEGG pathway cpha00730
Organism: Clavibacter phaseoli (Prokaryotes > Bacteria > Actinomycetota > Clavibacter)
Projected from a reference pathway through KEGG orthologs, so not all of it need apply to this organism.
Class: Metabolism > Metabolism of cofactors and vitamins

Reactions
  Thiamin monophosphate => Thiamin diphosphate. ATP + Thiamin monophosphate <=> ADP + Thiamin diphosphate (R00617, EC 2.7.4.16). Catalysed by thiamine-monophosphate kinase: FGI33_06505.
  Thiamin monophosphate => Thiamine. Thiamin monophosphate + H2O <=> Thiamine + Orthophosphate (R02135, EC 3.1.3.1, 3.1.3.100). Catalysed by alkaline phosphatase: phoA (FGI33_02125); ribosome biogenesis GTPase / thiamine phosphate phosphatase: rsgA (FGI33_06680).
  5-(2-Hydroxyethyl)-4-methylthiazole => 4-Methyl-5-(2-phosphooxyethyl)thiazole. ATP + 5-(2-Hydroxyethyl)-4-methylthiazole <=> ADP + 4-Methyl-5-(2-phosphooxyethyl)thiazole (R04448, EC 2.7.1.50). Catalysed by hydroxyethylthiazole kinase: thiM (FGI33_02545).
  Thiamin diphosphate => Thiamin monophosphate. Thiamin diphosphate + H2O <=> Thiamin monophosphate + Orthophosphate (R00615, EC 3.6.1.-). Catalysed by ribosome biogenesis GTPase / thiamine phosphate phosphatase: rsgA.
  Thiamin diphosphate => Thiamin triphosphate. Thiamin diphosphate + ADP <=> Thiamin triphosphate + AMP (R11319, EC 2.7.4.3). Catalysed by adenylate kinase: FGI33_00295.
  D-Glyceraldehyde 3-phosphate + Pyruvate => 1-Deoxy-D-xylulose 5-phosphate. Pyruvate + D-Glyceraldehyde 3-phosphate <=> 1-Deoxy-D-xylulose 5-phosphate + CO2 (R05636, EC 2.2.1.7). Catalysed by 1-deoxy-D-xylulose-5-phosphate synthase: dxs (FGI33_04850).
  [Enzyme]-cysteine + L-Cysteine => [Enzyme]-S-sulfanylcysteine. [Enzyme]-cysteine + L-Cysteine <=> [Enzyme]-S-sulfanylcysteine + L-Alanine (R07460, EC 2.8.1.7). Catalysed by cysteine desulfurase: FGI33_06240.
